Organism: Tremella mesenterica. Proteins placed by automatic annotation (unreviewed entries).

Sub-pathway: 2-oxobutanoate from L-threonine
Step 1 of 1: threonine ammonia-lyase (EC 4.3.1.19). Genes: M231_05531 (A0A4Q1BHT0)
  L-threonine = 2-oxobutanoate + NH4(+) [RHEA:22108]

Sub-pathway: L-isoleucine from 2-oxobutanoate
Step 1 of 4: acetolactate synthase (EC 2.2.1.6). Genes: M231_07339 (A0A4Q1BEB4)
  2 pyruvate + H(+) = (2S)-2-acetolactate + CO2 [RHEA:25249]
Step 2 of 4: ketol-acid reductoisomerase (NADP(+)) (EC 1.1.1.86); ketol-acid reductoisomerase [NAD(P)(+)] (EC 1.1.1.383). Genes: M231_04878 (A0A4Q1BJJ3)
  (2R)-2,3-dihydroxy-3-methylbutanoate + NADP(+) = (2S)-2-acetolactate + NADPH + H(+) [RHEA:22068]
  (2R,3R)-2,3-dihydroxy-3-methylpentanoate + NADP(+) = (S)-2-ethyl-2-hydroxy-3-oxobutanoate + NADPH + H(+) [RHEA:13493]
Step 3 of 4: dihydroxy-acid dehydratase (EC 4.2.1.9). Genes: M231_07054 (A0A4Q1BFW2)
  (2R)-2,3-dihydroxy-3-methylbutanoate = 3-methyl-2-oxobutanoate + H2O [RHEA:24809]
  (2R,3R)-2,3-dihydroxy-3-methylpentanoate = (S)-3-methyl-2-oxopentanoate + H2O [RHEA:27694]

Not placed at a step:
Other members. Genes: M231_02641 (A0A4Q1BQ02)

Pathway: L-isoleucine biosynthesis (amino-acid biosynthesis) in Tremella mesenterica.
